Photosynthesis > photophosphorylation > chlororespiration > NADH dehydrogenase-like (NDH) complex > electron donor-binding subcomplex E
Erigeron canadensis, MapMan bin assignment (PLAZA 5.0)

Identifier: 1.1.8.1.5
Parent bin: Photosynthesis > photophosphorylation > chlororespiration > NADH dehydrogenase-like (NDH) complex
Child terms with annotated genes: Photosynthesis > photophosphorylation > chlororespiration > NADH dehydrogenase-like (NDH) complex > electron donor-binding subcomplex E > component NdhS (1); Photosynthesis > photophosphorylation > chlororespiration > NADH dehydrogenase-like (NDH) complex > electron donor-binding subcomplex E > component NdhT (1); Photosynthesis > photophosphorylation > chlororespiration > NADH dehydrogenase-like (NDH) complex > electron donor-binding subcomplex E > component NdhU (1); Photosynthesis > photophosphorylation > chlororespiration > NADH dehydrogenase-like (NDH) complex > electron donor-binding subcomplex E > component NdhV (1)

Photosynthesis > photophosphorylation > chlororespiration > NADH dehydrogenase-like (NDH) complex > electron donor-binding subcomplex E > component NdhS (1):
- ECA246G0449

Photosynthesis > photophosphorylation > chlororespiration > NADH dehydrogenase-like (NDH) complex > electron donor-binding subcomplex E > component NdhT (1):
ECA233G4677

Photosynthesis > photophosphorylation > chlororespiration > NADH dehydrogenase-like (NDH) complex > electron donor-binding subcomplex E > component NdhU (1):
- ECA240G1505

Photosynthesis > photophosphorylation > chlororespiration > NADH dehydrogenase-like (NDH) complex > electron donor-binding subcomplex E > component NdhV (1):
ECA247G3631
